Glycerol degradation via glycerol kinase pathway in Conexibacter arvalis

Class: Polyol metabolism. Proteins placed by automatic annotation (unreviewed entries).

Sub-pathway: sn-glycerol 3-phosphate from glycerol
Step 1 of 1: glycerol kinase (EC 2.7.1.30). Genes: glpK (BDZ31_003649, A0A840IGZ5)
  glycerol + ATP = sn-glycerol 3-phosphate + ADP + H(+) [RHEA:21644]
